S-adenosylmethioninamine biosynthesis in Leptonema illini DSM 21528

Class: Amine and polyamine biosynthesis. Proteins placed by automatic annotation (unreviewed entries).

Sub-pathway: S-adenosylmethioninamine from S-adenosyl-L-methionine
Step 1 of 1: adenosylmethionine decarboxylase (EC 4.1.1.50). Genes: speH (Lepil_0554, H2CC29)
  S-adenosyl-L-methionine + H(+) = S-adenosyl 3-(methylsulfanyl)propylamine + CO2 [RHEA:15981]
